Organism: Crotophaga sulcirostris. Proteins placed by automatic annotation (unreviewed entries).

Sub-pathway: pyridoxine 5'-phosphate from D-erythrose 4-phosphate
Step 3 of 5: phosphoserine transaminase (EC 2.6.1.52). Genes: Psat1 (CROSUL_R02793, A0A7K5I256)
  O-phospho-L-serine + 2-oxoglutarate = 3-phosphooxypyruvate + L-glutamate [RHEA:14329]

Pathway: pyridoxine 5'-phosphate biosynthesis (cofactor biosynthesis) in Crotophaga sulcirostris.
